Organism: Brassica napus
Source: MapMan bin assignment (PLAZA 5.0)

Genes assigned to this bin (4):
C05p47670 A05p31370 A05p20900 C05p35390

MapMan bin: Vesicle trafficking > post-Golgi trafficking > clathrin coated vesicle (CCV) machinery > AP-3 cargo adaptor complex > large subunit delta (AP3D)
Identifier: 22.3.1.4.1
Parent bin: Vesicle trafficking > post-Golgi trafficking > clathrin coated vesicle (CCV) machinery > AP-3 cargo adaptor complex
